Tetrahydrofolate biosynthesis I

Organism: Secale cereale
Source: Plant Reactome R-SCR-1119265; GO: tetrahydrofolate biosynthetic process (GO:0046654)

Inferred computationally, by protein orthology, from the curated rice pathway; names of forms and residue numbers follow that pathway's proteins.

Parent pathway: Cofactor biosyntheses

Steps, following the curated links (steps without a link are placed after those that make their inputs):

Step 1. dihydroneopterin aldolase
Inputs: dihydroneopterin
Outputs: glycolaldehyde + 6-hydroxymethyl-dihydropterin
Location: cytosol
Catalyst: Homologues of dihydroneopterin aldolase (LOC_OS08G44210.1), dihydroneopterin aldolase activity (EC 4.1.2.25)
Where:
  dihydroneopterin = 7,8-dihydroneopterin
  Homologues of dihydroneopterin aldolase (LOC_OS08G44210.1) = any of SECCE1Rv1G0006680, SECCE7Rv1G0484760
Followed by: step 2

Step 2. 2-amino-4-hydroxy-6-hydroxymethyldihydropteridine pyrophosphokinase
Inputs: 6-hydroxymethyl-dihydropterin + ATP
Outputs: 2-amino-4-hydroxy-6-hydroxymethyl-7,8-dihydropteridine diphosphate + AMP
Location: cytosol
Catalyst: SECCE2Rv1G0082210, 2-amino-4-hydroxy-6-hydroxymethyldihydropteridine diphosphokinase activity (EC 2.7.6.3)
Where:
  2-amino-4-hydroxy-6-hydroxymethyl-7,8-dihydropteridine diphosphate = (2-amino-4-hydroxy-7,8-dihydropteridin-6-yl)methyl trihydrogen diphosphate
Followed by: step 3

Step 3. Dihydropteroate synthase
Inputs: ABENZ + 2-amino-4-hydroxy-6-hydroxymethyl-7,8-dihydropteridine diphosphate
Outputs: 7,8-dihydropteroate + PPi
Location: cytosol
Catalyst: dihydropteroate synthase, dihydropteroate synthase activity (EC 2.5.1.15)
Where:
  ABENZ = 4-aminobenzoic acid
  7,8-dihydropteroate = 7,8-dihydropteroic acid
  dihydropteroate synthase = any of SECCE2Rv1G0082210, SECCE1Rv1G0026260

Step 4. dihydrofolate reductase
Inputs: DHF + NADPH + H+
Outputs: NADP+ + THF
Location: cytosol
Catalyst: SECCE2Rv1G0131140, dihydrofolate reductase activity (EC 1.5.1.3)
Where:
  DHF = dihydrofolate(2-)
  THF = (6S)-5,6,7,8-tetrahydrofolate(2-)
Leads on, in another pathway, to: folylpolyglutamate synthetase (in Folate polyglutamylation I); tetrahydrofolate synthase (in Tetrahydrofolate biosynthesis II); Glycine hydroxymethyltransferase (in Glycine biosynthesis I); Glycine hydroxymethyltransferase II (in Folate polyglutamylation I)

Step 5. phosphoribosylglycinamide formyltransferase
Inputs: 10-formyl-THF + PRGA
Outputs: N-Formyl-GAR + THF
Location: cytosol
Catalyst: Homologues of formyl transferase (LOC_OS05G18790.1), phosphoribosylglycinamide formyltransferase activity (EC 2.1.2.2)
Where:
  10-formyl-THF = 10-formyltetrahydrofolate(2-)
  PRGA = N(1)-(5-phospho-beta-D-ribosyl)glycinamide(1-)
  N-Formyl-GAR = N(2)-formyl-N(1)-(5-phospho-beta-D-ribosyl)glycinamide(2-)
  Homologues of formyl transferase (LOC_OS05G18790.1) = any of SECCE1Rv1G0060260, SECCE4Rv1G0244880

Genes (7): SECCE1Rv1G0006680, SECCE1Rv1G0026260, SECCE1Rv1G0060260, SECCE2Rv1G0082210, SECCE2Rv1G0131140, SECCE4Rv1G0244880, SECCE7Rv1G0484760